Pathway: Homologous recombination - Prevotella heparinolytica
KEGG pathway bhf03440
Organism: Prevotella heparinolytica (Prokaryotes > Bacteria > Bacteroidota > Bacteroides)
The steps and any description are KEGG's general ones. This genome's genes are matched to them by orthology.
Class: Genetic Information Processing > Replication and repair

Genes:
* recJ (C3V43_06110): single-stranded-DNA-specific exonuclease RecJ [K07462; EC 3.1.-.-]
* C3V43_02190: single-stranded DNA-binding protein [K03111]
* C3V43_13800: DNA replication and repair protein RecF [K03629]
* recO (C3V43_10555): DNA repair protein RecO [K03584]
* C3V43_03725: recombination protein RecR [K06187]
* recA (C3V43_13715): recombinase RecA [K03553]
* C3V43_09630: DNA polymerase I [K02335; EC 2.7.7.7]
* C3V43_05605: Holliday junction branch migration protein RuvA [K03550]
* C3V43_08565: Holliday junction branch migration DNA helicase RuvB [K03551; EC 5.6.2.4]
* C3V43_01715: crossover junction endodeoxyribonuclease RuvC [K01159; EC 3.1.21.10]
* C3V43_12220: AAA family ATPase [K03655; EC 5.6.2.4]
* C3V43_06185: ATP-dependent DNA helicase RecG [K03655; EC 5.6.2.4]
* C3V43_06645: hypothetical protein [K03655; EC 5.6.2.4]
* C3V43_01035: AAA family ATPase [K03655; EC 5.6.2.4]
* C3V43_14125: transcriptional regulator [K03655; EC 5.6.2.4]
* C3V43_07100: DNA polymerase III subunit alpha [K02337; EC 2.7.7.7]
* dnaN (C3V43_12900): DNA polymerase III subunit beta [K02338; EC 2.7.7.7]
* C3V43_00010: DNA polymerase III subunit gamma/tau [K02343; EC 2.7.7.7]
* holA (C3V43_03260): DNA polymerase III subunit delta [K02340; EC 2.7.7.7]
* C3V43_07565: DNA polymerase III subunit delta [K02341; EC 2.7.7.7]
* C3V43_08190: exonuclease [K02342; EC 2.7.7.7]
* C3V43_12905: DNA polymerase III subunit epsilon [K02342; EC 2.7.7.7]
* priA (C3V43_06520): primosomal protein N' [K04066; EC 5.6.2.4]
